Beta-alanine biosynthesis in Danionella cerebrum

Class: Amino-acid biosynthesis. Proteins placed by automatic annotation (unreviewed entries).

Member: dihydropyrimidine dehydrogenase (NADP(+)) (EC 1.3.1.2). Genes: DNTS_007103 (A0A553QC92)
  5,6-dihydrothymine + NADP(+) = thymine + NADPH + H(+) [RHEA:58284]
  5,6-dihydrouracil + NADP(+) = uracil + NADPH + H(+) [RHEA:18093]
